Fatty acids biosynthesis in Halobacteroides halobius DSM 5150

Genome GCF_000328625.1 (Clostridia); 10 of 15 orthologous groups present.

- AccA, Acetyl-CoA carboxylase alpha subunit (COG0825; EC 6.4.1.2): HALHA_RS01985 (WP_015326118.1, 329 aa)
  hydrogencarbonate + acetyl-CoA + ATP = malonyl-CoA + ADP + phosphate + H(+)
- AccB, Biotin carboxyl carrier protein (COG0511): HALHA_RS02670 (WP_015326241.1, 636 aa)
- AccD, Acetyl-CoA carboxylase beta subunit (COG0777; EC 6.4.1.2): HALHA_RS01980 (WP_015326117.1, 296 aa)
  hydrogencarbonate + acetyl-CoA + ATP = malonyl-CoA + ADP + phosphate + H(+)
- FabD, Malonyl CoA-acyl carrier protein transacylase (COG0331; EC 2.3.1.39): HALHA_RS06965 (WP_015327086.1, 309 aa)
  holo-[ACP] + malonyl-CoA = malonyl-[ACP] + CoA
- FabH, 3-oxoacyl-[acyl-carrier-protein] synthase III (COG0332; EC 2.3.1.41;EC 2.3.1.180): HALHA_RS06975 (WP_281098750.1, 338 aa)
  a fatty acyl-[ACP] + malonyl-[ACP] + H(+) = a 3-oxoacyl-[ACP] + holo-[ACP] + CO2; malonyl-[ACP] + acetyl-CoA + H(+) = 3-oxobutanoyl-[ACP] + CO2 + CoA
- FabG, 3-oxoacyl-[acyl-carrier-protein] reductase (COG1028; EC 1.1.1.100): HALHA_RS06960 (WP_015327085.1, 249 aa), HALHA_RS07610 (WP_015327210.1, 253 aa)
  a (3R)-hydroxyacyl-[ACP] + NADP(+) = a 3-oxoacyl-[ACP] + NADPH + H(+)
- FabA, 3-hydroxymyristoyl/3-hydroxydecanoyl-[acyl carrier protein] dehydratase (COG0764; EC 4.2.1.59): HALHA_RS11880 (WP_015328014.1, 146 aa)
  a (3R)-hydroxyacyl-[ACP] = a (2E)-enoyl-[ACP] + H2O
- FabB, 3-oxoacyl-[acyl-carrier-protein] synthase (COG0304; EC 2.3.1.41): HALHA_RS06945 (WP_041608124.1, 414 aa)
  a fatty acyl-[ACP] + malonyl-[ACP] + H(+) = a 3-oxoacyl-[ACP] + holo-[ACP] + CO2
- PaaJ, Acetyl-CoA acetyltransferase (COG0183; EC 2.3.1.9): HALHA_RS01220 (WP_015325978.1, 384 aa)
  2 acetyl-CoA = acetoacetyl-CoA + CoA
- AcpP, Acyl carrier protein (COG0236): HALHA_RS06955 (WP_156801269.1, 76 aa)
Not found in this genome: AccC (COG0439), FabI (COG0623), FadB (COG1250), CaiD (COG1024), CaiA (COG1960)
